Biotin biosynthesis in Candidatus Protofrankia californiensis

Class: Cofactor biosynthesis. Proteins placed by automatic annotation (unreviewed entries).

Sub-pathway: 7,8-diaminononanoate from 8-amino-7-oxononanoate (SAM route)
Step 1 of 1: adenosylmethionine--8-amino-7-oxononanoate transaminase (EC 2.6.1.62). Genes: bioA (FDG2_3735, A0A1C3P0K6)
  (8S)-8-amino-7-oxononanoate + S-adenosyl-L-methionine = S-adenosyl-4-methylsulfanyl-2-oxobutanoate + (7R,8S)-7,8-diammoniononanoate [RHEA:16861]

Sub-pathway: biotin from 7,8-diaminononanoate
Step 1 of 2: dethiobiotin synthase (EC 6.3.3.3). Genes: bioD (FDG2_1474, A0A1C3NVQ5)
  (7R,8S)-7,8-diammoniononanoate + CO2 + ATP = (4R,5S)-dethiobiotin + ADP + phosphate + 3 H(+) [RHEA:15805]
Step 2 of 2: biotin synthase (EC 2.8.1.6). Genes: bioB (FDG2_1473, A0A1C3NVN8)
  (4R,5S)-dethiobiotin + (sulfur carrier)-SH + 2 reduced [2Fe-2S]-[ferredoxin] + 2 S-adenosyl-L-methionine = (sulfur carrier)-H + biotin + 2 5'-deoxyadenosine + 2 L-methionine + 2 oxidized [2Fe-2S]-[ferredoxin] [RHEA:22060]
